D-ribose degradation in Nocardiopsis composta

Class: Carbohydrate metabolism. Proteins placed by automatic annotation (unreviewed entries).

Sub-pathway: D-ribose 5-phosphate from beta-D-ribopyranose
Step 2 of 2: ribokinase (EC 2.7.1.15). Genes: rbsK (HDA36_003484, A0A7W8QN54), rbsK (HDA36_004346, A0A7W8VFC4)
  D-ribose + ATP = D-ribose 5-phosphate + ADP + H(+) [RHEA:13697]
